Organism: Musa acuminata
Source: MapMan bin assignment (PLAZA 5.0)

Genes assigned to this bin (1):
- Ma09_g23980

MapMan bin: Cell cycle organisation > organelle division > plastid division > FtsZ ring placement > assembly factor (MinD)
Identifier: 13.6.1.2.1
Parent bin: Cell cycle organisation > organelle division > plastid division > FtsZ ring placement
